# Glycerophospholipid metabolism - Anopheles darlingi (American malaria mosquito)
KEGG pathway adar00564
Organism: Anopheles darlingi (American malaria mosquito) (Eukaryotes > Animals > Insects > Diptera)
The steps and any description are KEGG's general ones. This genome's genes are matched to them by orthology.
Only part of this genome's gene assignments is listed here.
Class: Metabolism > Lipid metabolism

Phosphatidylcholine (PC) biosynthesis, choline => PC (module M00090, complete in this genome)
1. Choline => Choline phosphate. ATP + Choline <=> ADP + Choline phosphate (R01021, EC 2.7.1.32). Catalysed by choline/ethanolamine kinase: 125959981.
2. Choline phosphate => CDP-choline. CTP + Choline phosphate <=> Diphosphate + CDP-choline (R01890, EC 2.7.7.15). Catalysed by choline-phosphate cytidylyltransferase: 125948555.
3. CDP-choline => Phosphatidylcholine. CDP-choline + 1,2-Diacyl-sn-glycerol <=> CMP + Phosphatidylcholine (R01321, EC 2.7.8.2). Catalysed by choline/ethanolamine phosphotransferase: bbc (125955928).

Phosphatidylethanolamine (PE) biosynthesis, ethanolamine => PE (module M00092, complete in this genome)
1. Ethanolamine => Ethanolamine phosphate. ATP + Ethanolamine <=> ADP + Ethanolamine phosphate (R01468, EC 2.7.1.82). Catalysed by ethanolamine kinase: eas (125954584); choline/ethanolamine kinase: 125959981.
2. Ethanolamine phosphate => CDP-ethanolamine. CTP + Ethanolamine phosphate <=> Diphosphate + CDP-ethanolamine (R02038, EC 2.7.7.14). Catalysed by ethanolamine-phosphate cytidylyltransferase: Pect (125960174).
3. CDP-ethanolamine => Phosphatidylethanolamine. CDP-ethanolamine + 1,2-Diacyl-sn-glycerol <=> CMP + Phosphatidylethanolamine (R02057, EC 2.7.8.1). Catalysed by choline/ethanolamine phosphotransferase: bbc.

Further reactions
Phosphatidylserine => Phosphatidylethanolamine. Phosphatidylserine <=> Phosphatidylethanolamine + CO2 (R02055, EC 4.1.1.65). Catalysed by phosphatidylserine decarboxylase: Pisd (125949800).
Choline => Acetylcholine. Acetyl-CoA + Choline <=> CoA + Acetylcholine (R01023, EC 2.3.1.6). Catalysed by choline O-acetyltransferase: ChAT (125949133).
Phosphatidylcholine => Phosphatidate. Phosphatidylcholine + H2O <=> Phosphatidate + Choline (R01310, EC 3.1.4.4). Catalysed by phospholipase D1/2: Pld (125953397); phospholipase D3/4: 125948841.
Phosphatidate => 1,2-Diacyl-sn-glycerol. Phosphatidate + H2O <=> 1,2-Diacyl-sn-glycerol + Orthophosphate (R02239, EC 3.1.3.4). Catalysed by phosphatidate phosphatase LPIN: Lpin (125954900); diacylglycerol diphosphate phosphatase / phosphatidate phosphatase: 125948134.
1,2-Diacyl-sn-glycerol => Phosphatidate. ATP + 1,2-Diacyl-sn-glycerol <=> ADP + Phosphatidate (R02240, EC 2.7.1.107). Catalysed by diacylglycerol kinase (ATP): 125957020.
Phosphatidylcholine => 1-Acyl-sn-glycero-3-phosphocholine. Phosphatidylcholine + H2O <=> 1-Acyl-sn-glycero-3-phosphocholine + Fatty acid (R01315, EC 3.1.1.4). Catalysed by calcium-independent phospholipase A2: iPLA2-VIA (125956467).
1-Acyl-sn-glycero-3-phosphocholine => Phosphatidylcholine. Acyl-CoA + 1-Acyl-sn-glycero-3-phosphocholine <=> CoA + Phosphatidylcholine (R01318, EC 2.3.1.23). Catalysed by lysophospholipid acyltransferase 5: nes (125954230).
1-Acyl-sn-glycero-3-phosphocholine => sn-Glycero-3-phosphocholine. 1-Acyl-sn-glycero-3-phosphocholine + H2O <=> sn-Glycero-3-phosphocholine + Fatty acid (R02746, EC 3.1.1.5). Catalysed by lysophospholipase III: 125951545; lysophospholipid hydrolase: sws (125955340).
sn-Glycero-3-phosphocholine => sn-Glycerol 3-phosphate + Choline. sn-Glycero-3-phosphocholine + H2O <=> Choline + sn-Glycerol 3-phosphate (R01030, EC 3.1.4.2). Catalysed by glycerophosphocholine phosphodiesterase GPCPD1: 125951536.
sn-Glycerol 3-phosphate <=> Glycerone phosphate. sn-Glycerol 3-phosphate + NAD+ <=> Glycerone phosphate + NADH + H+ (R00842, EC 1.1.1.8). Catalysed by glycerol-3-phosphate dehydrogenase (NAD+): Gpdh1 (125956877).
Glycerone phosphate => Acylglycerone phosphate. Acyl-CoA + Glycerone phosphate <=> CoA + Acylglycerone phosphate (R01013, EC 2.3.1.42). Catalysed by glyceronephosphate O-acyltransferase: Dhap-at (125948158).
1-Acyl-sn-glycerol 3-phosphate => Phosphatidate. Phosphatidate + CoA <=> 1-Acyl-sn-glycerol 3-phosphate + Acyl-CoA (R02241, EC 2.3.1.51). Catalysed by lysophospholipid acyltransferase 1/2: oys (125953713); lysophosphatidic acid acyltransferase / lysophosphatidylinositol acyltransferase: 125954703.
sn-Glycerol 3-phosphate <=> Glycerone phosphate. sn-Glycerol 3-phosphate + FAD <=> Glycerone phosphate + FADH2 (R00848, EC 1.1.5.3). Catalysed by glycerol-3-phosphate dehydrogenase: Gpo1 (125958325).
sn-Glycerol 3-phosphate => 1-Acyl-sn-glycerol 3-phosphate. sn-Glycerol 3-phosphate + Acyl-CoA <=> 1-Acyl-sn-glycerol 3-phosphate + CoA (R00851, EC 2.3.1.15). Catalysed by glycerol-3-phosphate O-acyltransferase 1/2: mino (125952596).
Phosphatidylcholine => Phosphatidylserine. Phosphatidylcholine + L-Serine <=> Phosphatidylserine + Choline (R07377). Catalysed by phosphatidylserine synthase 1: l(3)77CDf (125956977).
2-Acyl-sn-glycero-3-phosphocholine => sn-Glycero-3-phosphocholine. 2-Acyl-sn-glycero-3-phosphocholine + H2O <=> sn-Glycero-3-phosphocholine + Fatty acid (R02747, EC 3.1.1.5). Catalysed by lysophospholipase II: Apt1 (125956646); lysophospholipid hydrolase: sws.
Phosphatidylethanolamine => Phosphatidate. Phosphatidylethanolamine + H2O <=> Ethanolamine + Phosphatidate (R02051, EC 3.1.4.4). Catalysed by phospholipase D1/2: Pld; phospholipase D3/4: 125948841.
Phosphatidylethanolamine => Ethanolamine phosphate + 1,2-Diacyl-sn-glycerol. Phosphatidylethanolamine + H2O <=> 1,2-Diacyl-sn-glycerol + Ethanolamine phosphate (R02052, EC 3.1.4.62). Catalysed by sphingomyelin synthase / ceramide phosphoethanolamine synthase / phosphatidylethanolamine phospholipase C: 125949936; ceramide phosphoethanolamine synthase / phosphatidylethanolamine phospholipase C: 125954797.
Ethanolamine phosphate => Acetaldehyde. Ethanolamine phosphate + H2O <=> Acetaldehyde + Ammonia + Orthophosphate (R00748, EC 4.2.3.2). Catalysed by ethanolamine-phosphate phospho-lyase: 125949609.
Phosphatidylethanolamine => 1-Acyl-sn-glycero-3-phosphoethanolamine. Phosphatidylethanolamine + H2O <=> 1-Acyl-sn-glycero-3-phosphoethanolamine + Fatty acid (R02053, EC 3.1.1.4). Catalysed by calcium-independent phospholipase A2: iPLA2-VIA.
1-Acyl-sn-glycero-3-phosphoethanolamine => sn-Glycero-3-phosphoethanolamine. 1-Acyl-sn-glycero-3-phosphoethanolamine + H2O <=> Fatty acid + sn-Glycero-3-phosphoethanolamine (R03416, EC 3.1.1.5). Catalysed by lysophospholipid hydrolase: sws.
sn-Glycero-3-phosphoethanolamine => Ethanolamine + sn-Glycerol 3-phosphate. sn-Glycero-3-phosphoethanolamine + H2O <=> Ethanolamine + sn-Glycerol 3-phosphate (R01470, EC 3.1.4.2). Catalysed by glycerophosphocholine phosphodiesterase GPCPD1: 125951536.
1-Acyl-sn-glycero-3-phosphoethanolamine => Phosphatidylethanolamine. Phosphatidylethanolamine + CoA <=> 1-Acyl-sn-glycero-3-phosphoethanolamine + Acyl-CoA (R04480, EC 2.3.1.23). Catalysed by lysophospholipid acyltransferase 5: nes; lysophospholipid acyltransferase 1/2: oys.
2-Acyl-sn-glycero-3-phosphoethanolamine => sn-Glycero-3-phosphoethanolamine. 2-Acyl-sn-glycero-3-phosphoethanolamine + H2O <=> Fatty acid + sn-Glycero-3-phosphoethanolamine (R03417, EC 3.1.1.5). Catalysed by lysophospholipase II: Apt1; lysophospholipid hydrolase: sws.
CDP-diacylglycerol => Phosphatidylglycerophosphate. CDP-diacylglycerol + sn-Glycerol 3-phosphate <=> CMP + Phosphatidylglycerophosphate (R01801, EC 2.7.8.5). Catalysed by CDP-diacylglycerol---glycerol-3-phosphate 3-phosphatidyltransferase: PGS1 (125951279).
Monolysocardiolipin => Cardiolipin. Acyl-CoA + Monolysocardiolipin <=> CoA + Cardiolipin (R09037, EC 2.3.1.-). Catalysed by monolysocardiolipin acyltransferase: Taz (125956880).
CDP-diacylglycerol => 1-Phosphatidyl-D-myo-inositol. CDP-diacylglycerol + myo-Inositol <=> CMP + 1-Phosphatidyl-D-myo-inositol (R01802, EC 2.7.8.11). Catalysed by CDP-diacylglycerol--inositol 3-phosphatidyltransferase: Pis (125947877).
1-Acylglycerophosphoinositol => 1-Phosphatidyl-D-myo-inositol. Acyl-CoA + 1-Acylglycerophosphoinositol <=> CoA + 1-Phosphatidyl-D-myo-inositol (R09034, EC 2.3.1.-). Catalysed by lysophospholipid acyltransferase 7: frj (125960170); lysophosphatidic acid acyltransferase / lysophosphatidylinositol acyltransferase: 125954703.
1-Acyl-sn-glycero-3-phosphoserine => Phosphatidylserine. Acyl-CoA + 1-Acyl-sn-glycero-3-phosphoserine <=> CoA + Phosphatidylserine (R09035, EC 2.3.1.-). Catalysed by lysophospholipid acyltransferase 5: nes; lysophospholipid acyltransferase 1/2: oys.
1-Acyl-sn-glycero-3-phosphoglycerol => Phosphatidylglycerol. Acyl-CoA + 1-Acyl-sn-glycero-3-phosphoglycerol <=> CoA + Phosphatidylglycerol (R09036, EC 2.3.1.-). Catalysed by lysophosphatidylglycerol acyltransferase 1: 125951665.

Modules complete in this genome
Phosphatidylcholine (PC) biosynthesis, choline => PC (M00090)
Phosphatidylethanolamine (PE) biosynthesis, ethanolamine => PE (M00092)
